FoF1-type ATP synthase in Mucilaginibacter gotjawali SA3-7

Genome GCF_002355435.1 (Bacteroidota); 7 of 12 orthologous groups present.

- AtpA, FoF1-type ATP synthase, alpha subunit (COG0056; EC 7.1.2.2): MgSA37_RS22495 (WP_096355234.1, 524 aa)
- AtpD, FoF1-type ATP synthase, beta subunit (COG0055; EC 7.1.2.2): MgSA37_RS23290 (WP_096355520.1, 501 aa)
- AtpG, FoF1-type ATP synthase, gamma subunit (COG0224; EC 7.1.2.2): MgSA37_RS22500 (WP_096355236.1, 298 aa)
- AtpH, FoF1-type ATP synthase, delta subunit (COG0712; EC 7.1.2.2): MgSA37_RS22490 (WP_096355232.1, 181 aa)
- AtpC, FoF1-type ATP synthase, epsilon subunit (COG0355; EC 7.1.2.2): MgSA37_RS23285 (WP_096355518.1, 84 aa)
- AtpB, FoF1-type ATP synthase, membrane subunit a (COG0356; EC 7.1.2.2): MgSA37_RS22475 (WP_311732857.1, 352 aa)
- AtpF, FoF1-type ATP synthase, membrane subunit b or b' (COG0711; EC 7.1.2.2): MgSA37_RS22485 (WP_096355230.1, 164 aa)
Not found in this genome: AtpE (COG0636), AtpI (COG3312), AtpZ (COG5336), Atp1 (COG5756), AtpR (COG5757)
